glycolipid desaturation

Organism: Humulus lupulus
Source: HopCyc enzyme list, placed on PMN pathways by enzyme name (computationally predicted pathway/genome database)

Reactions in order:
1. 1-18:1-2-16:0-monogalactosyldiacylglycerol + dioxygen + 2 reduced ferredoxin [iron-sulfur] cluster + 2 H+ => 1-18:2-2-16:0-monogalactosyldiacylglycerol + 2 H2O + 2 oxidized ferredoxin [iron-sulfur] cluster (EC 1.14.19.23; RXN-8294)
   no enzyme is linked to this step in the database
2. 1-18:2-2-16:0-monogalactosyldiacylglycerol + dioxygen + 2 reduced ferredoxin [iron-sulfur] cluster + 2 H+ => 1-18:3-2-16:0-monogalactosyldiacylglycerol + 2 H2O + 2 oxidized ferredoxin [iron-sulfur] cluster (EC 1.14.19.35; RXN-8295)
   no enzyme is linked to this step in the database
3. 1-18:3-2-16:0-monogalactosyldiacylglycerol + dioxygen + 2 reduced ferredoxin [iron-sulfur] cluster + 2 H+ => 1-18:3-2-16:1-monogalactosyldiacylglycerol + 2 H2O + 2 oxidized ferredoxin [iron-sulfur] cluster (EC 1.14.19.42; RXN-8307)
   enzyme: 1-18:3-2-16:0-monogalactosyldiacylglycerol desaturase, encoded by 007120F.G8, 003611F.G14, 003611F.G15, 007120F.G9
4. 1-18:2-2-16:0-monogalactosyldiacylglycerol + dioxygen + 2 reduced ferredoxin [iron-sulfur] cluster + 2 H+ => 1-18:2-2-16:1-monogalactosyldiacylglycerol + 2 H2O + 2 oxidized ferredoxin [iron-sulfur] cluster (EC 1.14.19.42; RXN-8304)
   enzyme: 1-18:2-2-16:0-monogalactosyldiacylglycerol desaturase, encoded by 007120F.G8, 003611F.G14, 003611F.G15, 007120F.G9
   follows step 1
5. 1-18:1-2-16:0-monogalactosyldiacylglycerol + dioxygen + 2 reduced ferredoxin [iron-sulfur] cluster + 2 H+ => 1-18:1-2-16:1-monogalactosyldiacylglycerol + 2 H2O + 2 oxidized ferredoxin [iron-sulfur] cluster (EC 1.14.19.42; RXN-1728)
   enzyme: 1-18:1-2-16:0-monogalactosyldiacylglycerol desaturase, encoded by 007120F.G8, 003611F.G14, 003611F.G15, 007120F.G9
6. 1-18:1-2-16:1-monogalactosyldiacylglycerol + dioxygen + 2 reduced ferredoxin [iron-sulfur] cluster + 2 H+ => 1-18:2-2-16:1-monogalactosyldiacylglycerol + 2 H2O + 2 oxidized ferredoxin [iron-sulfur] cluster (EC 1.14.19.23; RXN-8296)
   no enzyme is linked to this step in the database
7. 1-18:2-2-16:1-monogalactosyldiacylglycerol + dioxygen + 2 reduced ferredoxin [iron-sulfur] cluster + 2 H+ => 1-18:3-2-16:1-monogalactosyldiacylglycerol + 2 H2O + 2 oxidized ferredoxin [iron-sulfur] cluster (EC 1.14.19.35; RXN-8297)
   no enzyme is linked to this step in the database
   follows step 4
8. 1-18:3-2-16:1-monogalactosyldiacylglycerol + dioxygen + 2 reduced ferredoxin [iron-sulfur] cluster + 2 H+ => 1-18:3-2-16:2-monogalactosyldiacylglycerol + 2 H2O + 2 oxidized ferredoxin [iron-sulfur] cluster (EC 1.14.19.23; RXN-8308)
   no enzyme is linked to this step in the database
   follows step 3
9. 1-18:1-2-16:1-monogalactosyldiacylglycerol + dioxygen + 2 reduced ferredoxin [iron-sulfur] cluster + 2 H+ => 1-18:1-2-16:2-monogalactosyldiacylglycerol + 2 H2O + 2 oxidized ferredoxin [iron-sulfur] cluster (EC 1.14.19.23; RXN-8302)
   no enzyme is linked to this step in the database
   follows step 5
10. 1-18:1-2-16:2-monogalactosyldiacylglycerol + dioxygen + 2 reduced ferredoxin [iron-sulfur] cluster + 2 H+ => 1-18:2-2-16:2-monogalactosyldiacylglycerol + 2 H2O + 2 oxidized ferredoxin [iron-sulfur] cluster (EC 1.14.19.23; RXN-8298)
   no enzyme is linked to this step in the database
11. 1-18:2-2-16:2-monogalactosyldiacylglycerol + dioxygen + 2 reduced ferredoxin [iron-sulfur] cluster + 2 H+ => 1-18:3-2-16:2-monogalactosyldiacylglycerol + 2 H2O + 2 oxidized ferredoxin [iron-sulfur] cluster (EC 1.14.19.35; RXN-8299)
   no enzyme is linked to this step in the database
12. 1-18:3-2-16:2-monogalactosyldiacylglycerol + dioxygen + 2 reduced ferredoxin [iron-sulfur] cluster + 2 H+ => 1-18:3-2-16:3-monogalactosyldiacylglycerol + 2 H2O + 2 oxidized ferredoxin [iron-sulfur] cluster (EC 1.14.19.35; RXN-8309)
   no enzyme is linked to this step in the database
   follows step 8
13. 1-18:1-2-16:2-monogalactosyldiacylglycerol + dioxygen + 2 reduced ferredoxin [iron-sulfur] cluster + 2 H+ => 1-18:1-2-16:3-monogalactosyldiacylglycerol + 2 H2O + 2 oxidized ferredoxin [iron-sulfur] cluster (EC 1.14.19.35; RXN-8303)
   no enzyme is linked to this step in the database
   follows step 9
14. 1-18:1-2-16:3-monogalactosyldiacylglycerol + dioxygen + 2 reduced ferredoxin [iron-sulfur] cluster + 2 H+ => 1-18:2-2-16:3-monogalactosyldiacylglycerol + 2 H2O + 2 oxidized ferredoxin [iron-sulfur] cluster (EC 1.14.19.23; RXN-8300)
   no enzyme is linked to this step in the database
15. 1-18:2-2-16:1-monogalactosyldiacylglycerol + dioxygen + 2 reduced ferredoxin [iron-sulfur] cluster + 2 H+ => 1-18:2-2-16:2-monogalactosyldiacylglycerol + 2 H2O + 2 oxidized ferredoxin [iron-sulfur] cluster (EC 1.14.19.23; RXN-8305)
   no enzyme is linked to this step in the database
   follows step 4
16. 1-18:2-2-16:2-monogalactosyldiacylglycerol + dioxygen + 2 reduced ferredoxin [iron-sulfur] cluster + 2 H+ => 1-18:2-2-16:3-monogalactosyldiacylglycerol + 2 H2O + 2 oxidized ferredoxin [iron-sulfur] cluster (EC 1.14.19.35; RXN-8306)
   no enzyme is linked to this step in the database
   follows step 10
17. 1-18:2-2-16:3-monogalactosyldiacylglycerol + dioxygen + 2 reduced ferredoxin [iron-sulfur] cluster + 2 H+ => 1-18:3-2-16:3-monogalactosyldiacylglycerol + 2 H2O + 2 oxidized ferredoxin [iron-sulfur] cluster (EC 1.14.19.35; RXN-8301)
   no enzyme is linked to this step in the database
   follows step 14
18. 1-18:2-2-18:2-monogalactosyldiacylglycerol + dioxygen + 2 reduced ferredoxin [iron-sulfur] cluster + 2 H+ => 1-18:3-2-18:2-monogalactosyldiacylglycerol + 2 H2O + 2 oxidized ferredoxin [iron-sulfur] cluster (EC 1.14.19.35; RXN-8366)
   no enzyme is linked to this step in the database
19. 1-18:3-2-18:2-monogalactosyldiacylglycerol + dioxygen + 2 reduced ferredoxin [iron-sulfur] cluster + 2 H+ => 1-18:3-2-18:3-monogalactosyldiacylglycerol + 2 H2O + 2 oxidized ferredoxin [iron-sulfur] cluster (EC 1.14.99.35; RXN-8369)
   no enzyme is linked to this step in the database
20. 1-18:2-2-18:2-monogalactosyldiacylglycerol + dioxygen + 2 reduced ferredoxin [iron-sulfur] cluster + 2 H+ => 1-18:2-2-18:3-monogalactosyldiacylglycerol + 2 H2O + 2 oxidized ferredoxin [iron-sulfur] cluster (EC 1.14.19.35; RXN-8367)
   no enzyme is linked to this step in the database
21. 1-18:2-2-18:3-monogalactosyldiacylglycerol + dioxygen + 2 reduced ferredoxin [iron-sulfur] cluster + 2 H+ => 1-18:3-2-18:3-monogalactosyldiacylglycerol + 2 H2O + 2 oxidized ferredoxin [iron-sulfur] cluster (EC 1.14.19.35; RXN-8368)
   no enzyme is linked to this step in the database
22. 1-18:1-2-16:0-digalactosyldiacylglycerol + dioxygen + 2 reduced ferredoxin [iron-sulfur] cluster + 2 H+ => 1-18:2-2-16:0-digalactosyldiacylglycerol + 2 H2O + 2 oxidized ferredoxin [iron-sulfur] cluster (EC 1.14.19.23; RXN-8363)
   no enzyme is linked to this step in the database
23. 1-18:2-2-16:0-digalactosyldiacylglycerol + dioxygen + a reduced two electron carrier => 1-18:3-2-16:0-digalactosyldiacylglycerol + 2 H2O + an oxidized electron carrier (EC 1.14.19.35; RXN-8364)
   no enzyme is linked to this step in the database
24. 1-18:2-2-18:2-digalactosyldiacylglycerol + dioxygen + 2 reduced ferredoxin [iron-sulfur] cluster + 2 H+ => 1-18:2-2-18:3-digalactosyldiacylglycerol + 2 H2O + 2 oxidized ferredoxin [iron-sulfur] cluster (EC 1.14.19.35; RXN-8313)
   no enzyme is linked to this step in the database
25. 1-18:2-2-18:3-digalactosyldiacylglycerol + dioxygen + 2 reduced ferredoxin [iron-sulfur] cluster + 2 H+ => 1-18:3-2-18:3-digalactosyldiacylglycerol + 2 H2O + 2 oxidized ferredoxin [iron-sulfur] cluster (EC 1.14.19.35; RXN-8314)
   no enzyme is linked to this step in the database
26. 1-18:2-2-18:2-digalactosyldiacylglycerol + dioxygen + 2 reduced ferredoxin [iron-sulfur] cluster + 2 H+ => 1-18:3-2-18:2-digalactosyldiacylglycerol + 2 H2O + 2 oxidized ferredoxin [iron-sulfur] cluster (EC 1.14.19.35; RXN-8310)
   no enzyme is linked to this step in the database
27. 1-18:3-2-18:2-digalactosyldiacylglycerol + dioxygen + 2 reduced ferredoxin [iron-sulfur] cluster + 2 H+ => 1-18:3-2-18:3-digalactosyldiacylglycerol + 2 H2O + 2 oxidized ferredoxin [iron-sulfur] cluster (EC 1.14.19.35; RXN-8311)
   no enzyme is linked to this step in the database
28. 1-16:0-2-18:2-digalactosyldiacylglycerol + dioxygen + 2 reduced ferredoxin [iron-sulfur] cluster + 2 H+ => 1-16:0-2-18:3-digalactosyldiacylglycerol + 2 H2O + 2 oxidized ferredoxin [iron-sulfur] cluster (EC 1.14.19.35; RXN-8365)
   no enzyme is linked to this step in the database

Genes (4): 007120F.G8, 003611F.G14, 003611F.G15, 007120F.G9

Identifier: PWY-782
Synonyms: fatty acid desaturation; polyunsaturated glycolipid biosynthesis
Pathway class: Glycolipid Biosynthesis
Linked pathways: 1-18:2-2-18:2-monogalactosyldiacylglycerol -> galactolipid biosynthesis I; 1-16:0-2-18:2-digalactosyldiacylglycerol -> galactolipid biosynthesis I; 1-18:1-2-16:0-digalactosyldiacylglycerol -> galactolipid biosynthesis I; 1-18:2-2-18:2-digalactosyldiacylglycerol -> galactolipid biosynthesis I; 1-18:1-2-16:0-monogalactosyldiacylglycerol -> galactolipid biosynthesis I
Evidence in the reference record: computational

Summary (from the reference record of this pathway):
Fatty acids constitute a major component of plant membranes in the form of glycerolipids, mainly phosphoglycerolipids and glycosylglycerolipids. The majority of them have C16 or C18 carbon chains and are attached to the sn-1 and sn-2 positions of the glycerol backbone. In Arabidopsis, the major fatty acids are C16:0, C16:1, C16:2, C16:3, C18:1, C18:2, and C18:3. Unsaturated fatty acids are significant to membrane functions such as photosynthesis and cold tolerance. C16:3 and C18:3 together make up more than 90% of the fatty acid content of monogalactosyldiacylglycerol (MGDG), a major glycosylglycerolipid of leaf chloroplast membranes. C18:1 is desaturated from C18:0 in the form of stearoyl-ACP (oleate biosynthesis I (plants)) and is subsequently incorporated into glycerolipids. The rest of the unsaturated fatty acids, C16:1, C16:2, C16:3, C18:2 and C18:3, on the other hand, are desaturated from C16:0 or C18:1 after C16:0 and C18:1 are incorporated into glycerolipids. These latter desaturation processes are catalyzed by membrane-bound fatty acid desaturases, and occur in chloroplasts and ER. Fatty acid desaturation is best studied in Arabidopsis using desaturase mutants. The depicted glycosylglyceride desaturation pathway illustrates the biosynthesis of 18:3-16:3-MGDG and 18:3-18:3-DGDG, the two most abundant glycosylglycerolipid found in chloroplast membranes. It is noteworthy that desaturation occurs on both sn-1 and sn-2 acyl chains, and that the order of the desaturation steps on one chain versus the other is not known. Here, all the possible steps are presented.
